Pyruvate metabolism in Actinomyces nasicola KPR 1
Subsystem of EMBL GEMs Actinomyces nasicola KPR 1, a genome-scale metabolic model of Actinomyces nasicola KPR 1. It holds 7 reactions and 7 genes.
The model file names no subsystems; reactions are grouped by the subsystem or pathway that their identifiers have in BiGG, VMH, KEGG or MetaCyc, so a group may be only a fragment of its pathway.

1. Acetaldehyde dehydrogenase (acetylating) (ACALD), EC 1.2.1.10
   Acetaldehyde + CoA + NAD+ <=> Acetyl-CoA + H+ + NADH  (cytosol)
   Genes: WP_092565484.1

2. Phosphotransacetylase (PTAr), EC 2.3.1.8
   Acetyl-CoA + Phosphate <=> Acetyl phosphate + CoA  (cytosol)
   Genes: WP_092563002.1

3. Acetate kinase (ACKr), EC 2.7.2.15
   Acetate + ATP <=> Acetyl phosphate + ADP  (cytosol)
   Genes: WP_092562999.1

4. Acetyl-CoA synthetase (ACS), EC 6.2.1.1
   Acetate + ATP + CoA => Acetyl-CoA + AMP + Diphosphate  (cytosol)
   Genes: WP_092561683.1

5. D-Lactaldehyde NAD+ oxidoreductase (glutathione-formylating) (LALDO)
   Reduced glutathione + D-Lactaldehyde + NAD+ <=> H+ + (R)-S-Lactoylglutathione + NADH  (cytosol)

6. D-lactate dehydrogenase (LDH_D), EC 1.1.1.28
   D-Lactate + NAD+ <=> H+ + NADH + Pyruvate  (cytosol)
   Genes: WP_092562078.1

7. Pyruvate formate lyase (PFL), EC 2.3.1.54
   CoA + Pyruvate => Acetyl-CoA + Formate  (cytosol)
   Genes: WP_092561499.1 or (WP_092561499.1 and WP_092561501.1)